Reactions with no subsystem in Penicillium expansum (part 2 of 10)
Subsystem of Pexpansum (Penicillium-GEMs), a genome-scale metabolic model of Penicillium expansum. It holds 2413 reactions and 1760 genes.

- undecanoyl-[acp] + H2O → a holo-[acyl-carrier protein] + undecanoate in the CCO-CYTOSOL. acyl-ACP-hydrolase, encoded by 372050 or 373311 or 419060.
- a holo-[acyl-carrier protein] + malonamoyl-CoA + malonyl-CoA + 8 H+ → CO2 + CoA + 4-(3-acetyl-2,5,7,10-tetrahydroxy-4-oxo-3-hydroanthracen-2-yl)-3-oxobutanamyl-[acp] + 2 H2O in the CCO-CYTOSOL. no name ENZRXN-23771, encoded by 344162.
- 4-(3-acetyl-2,5,7,10-tetrahydroxy-4-oxo-3-hydroanthracen-2-yl)-3-oxobutanamyl-[acp] → a holo-[acyl-carrier protein] + 12a-deshydroxy-desmethylanthrotainin + H+ in the CCO-CYTOSOL. no name ENZRXN-23773, encoded by 379210 or 415424.
- a holo-[acyl-carrier protein] + heptadecanoyl-CoA ⇌ CoA + a heptodecanoyl-[acp] in the CCO-CYTOSOL. [ACP]acetyltransferase, encoded by 372050 or 373311 or 419060.
- a heptodecanoyl-[acp] + NADH + oxygen → heptadecenoyl-[acp] + NAD+ + 2 H2O in the CCO-CYTOSOL. stearoyl-CoA 9-desaturase, encoded by 373889 or 420189.
- a heptodecanoyl-[acp] + NADP+ ⇌ trans-heptadec-2-enoyl-[acp] + NADPH in the CCO-CYTOSOL. enoyl-ACP reductase, encoded by 372050 or 373311 or 419060.
- 3-hydroxyheptadecanoyl-[acp] ⇌ trans-heptadec-2-enoyl-[acp] + H2O in the CCO-CYTOSOL. 3-hydroxypalmitoyl-[acyl-carrier-protein] dehydratase, encoded by 372050 or 373311 or 419060.
- a heptodecanoyl-[acp] + H2O → a holo-[acyl-carrier protein] + heptadecanoate in the CCO-CYTOSOL. acyl-ACP-hydrolase, encoded by 372050 or 373311 or 419060.
- ATP + CoA + heptadecanoate → AMP + heptadecanoyl-CoA + diphosphate in the CCO-CYTOSOL. long-chain-fatty-acid-CoA ligase, encoded by 378780.
- L-carnitine + heptadecanoyl-CoA ⇌ heptadecanoylcarnitine + CoA in the CCO-CYTOSOL. carnitine O-acetyltransferase, encoded by 376934 or 387305.
- ATP + undecanoate + CoA → AMP + 3-trans-undecenoyl-CoA + diphosphate in the CCO-CYTOSOL. long-chain-fatty-acid-CoA ligase, encoded by 378780.
- L-carnitine + 3-trans-undecenoyl-CoA ⇌ undecanoylcarnitine + CoA in the CCO-CYTOSOL. carnitine O-acetyltransferase, encoded by 376934 or 387305.
- 3-trans-undecenoyl-CoA → 2-trans-undecenoyl-CoA in the CCO-CYTOSOL. no name ENZRXN-22012, encoded by 360328.
- 2-trans-undecenoyl-CoA + H2O → (3R)-hydroxy-undecanoyl-CoA in the CCO-CYTOSOL. no name ENZRXN-22013, encoded by 378837.
- trans-undeca-2-enoyl-[acp] + NADPH ⇌ undecanoyl-[acp] + NADP+ in the CCO-CYTOSOL. enoyl-ACP reductase, encoded by 372050 or 373311 or 419060.
- undecanoyl-[acp] + a malonyl-[acp] → a holo-[acyl-carrier protein] + 3-oxotridecanoyl-[acp] + CO2 in the CCO-CYTOSOL. 3-oxoacyl-[acyl-carrier-protein] synthase, encoded by 323905 or 373313 or 376008 or 405675.
- 3-oxotridecanoyl-[acp] + NADPH ⇌ 3-hydroxytridecanoyl-[acp] + NADP+ in the CCO-CYTOSOL. 3-oxoacyl-[acyl-carrier-protein] reductase, encoded by 323905 or 373313 or 376008 or 405675.
- 3-hydroxytridecanoyl-[acp] ⇌ trans-tridec-2-enoyl-[acp] + H2O in the CCO-CYTOSOL. 3-hydroxypalmitoyl-[acyl-carrier-protein] dehydratase, encoded by 372050 or 373311 or 419060.
- tridecanoyl-[acp] + NADP+ ⇌ trans-tridec-2-enoyl-[acp] + NADPH in the CCO-CYTOSOL. enoyl-ACP reductase, encoded by 372050 or 373311 or 419060.
- a decanoyl-[acp] + malonyl-CoA + H+ → a 3-oxo-dodecanoyl-[acp] + CO2 + CoA in the CCO-CYTOSOL. no name ENZRXN-15300, encoded by 323905.
- a decanoyl-[acp] + H2O → a holo-[acyl-carrier protein] + decanoate in the CCO-CYTOSOL. acyl-ACP-hydrolase, encoded by 372050 or 373311 or 419060.
- decanal + NAD+ + H2O ⇌ decanoate + NADH + 2 H+ in the CCO-CYTOSOL. no name ENZRXN-23854, encoded by 374511.
- ATP + CoA + decanoate → AMP + decanoyl-CoA + diphosphate in the CCO-CYTOSOL. no name ENZRXN-20733, encoded by 372925 or 378780 or 415011.
- L-carnitine + decanoyl-CoA ⇌ decanoylcarnitine + CoA in the CCO-CYTOSOL. carnitine O-acetyltransferase, encoded by 376934 or 387305.
- decanoyl-CoA + an oxidized electron-transfer flavoprotein + H+ → a reduced electron-transfer flavoprotein + trans-dec-2-enoyl-CoA in the CCO-CYTOSOL. no name ENZRXN-21369, encoded by 326276.
- an oxidized electron-transfer flavoprotein + glutaryl-CoA + 2 H+ ⇌ CO2 + crotonyl-CoA + a reduced electron-transfer flavoprotein in the CCO-CYTOSOL. no name ENZRXN-5541, encoded by 378120.
- (S)-3-hydroxybutanoyl-CoA ⇌ crotonyl-CoA + H2O in the CCO-CYTOSOL. (S)-3-hydroxybutanoyl-CoA dehydrogenase, encoded by 387093 or 414637.
- an oxidized electron-transfer flavoprotein + H+ + a short-chain 2,3,4-saturated fatty acyl CoA ⇌ a reduced electron-transfer flavoprotein + a short-chain trans-2,3-dehydroacyl-CoA in the CCO-CYTOSOL. no name ENZRXN-20455, encoded by 372753 or 379032 or 430609.
- a reduced electron-transfer flavoprotein + a ubiquinone ⇌ an oxidized electron-transfer flavoprotein + H+ + an ubiquinol in the CCO-CYTOSOL. no name ENZRXN66-963, encoded by 351364.
- (R)-benzylsuccinyl-CoA + an oxidized electron-transfer flavoprotein + H+ → a reduced electron-transfer flavoprotein + (E)-2-benzylidenesuccinyl-CoA in the CCO-CYTOSOL. no name ENZRXN-984, encoded by 372753.
- an oxidized electron-transfer flavoprotein + a long-chain 2,3,4-saturated fatty acyl CoA + H+ ⇌ a reduced electron-transfer flavoprotein + a long-chain trans-2,3-dehydroacyl-CoA in the CCO-CYTOSOL. no name ENZRXN66-687, encoded by 326276 or 349850.
- an oxidized electron-transfer flavoprotein + a medium-chain 2,3,4-saturated fatty acyl CoA + H+ ⇌ a reduced electron-transfer flavoprotein + a medium-chain trans-2,3-dehydroacyl-CoA in the CCO-CYTOSOL. no name ENZRXN-20452, encoded by 326276.
- 2-methylbutanoyl-CoA + an oxidized electron-transfer flavoprotein + H+ ⇌ (E)-2-methylcrotonoyl-CoA + a reduced electron-transfer flavoprotein in the CCO-CYTOSOL. no name ENZRXN-13085, encoded by 372271.
- 2-methylbutanoyl-CoA + an oxidized electron acceptor ⇌ (E)-2-methylcrotonoyl-CoA + a reduced electron acceptor in the CCO-CYTOSOL. Branched-chain acyl-CoA dehydrogenase, encoded by 372867.
- (2S,3S)-3-hydroxy-2-methylbutanoyl-CoA ⇌ (E)-2-methylcrotonoyl-CoA + H2O in the CCO-CYTOSOL. Tiglyl-CoA hydratase, encoded by 361647.
- echinenone + a reduced electron acceptor + oxygen → an oxidized electron acceptor + 3-hydroxyechinenone + H2O in the CCO-CYTOSOL. no name ENZRXN-13030, encoded by 376261.
- an oxidized electron acceptor + (S)-tetrahydropapaverine → dihydropapaverine + a reduced electron acceptor + H+ in the CCO-CYTOSOL. no name ENZRXN-22105, encoded by 396334 or 405840.
- an oxidized electron acceptor + dihydropapaverine → papaverine + a reduced electron acceptor in the CCO-CYTOSOL. no name ENZRXN-22107, encoded by 396334 or 405840.
- a reduced electron acceptor + L-selenocysteine → an oxidized electron acceptor + L-alanine + 2 H+ + selenide in the CCO-CYTOSOL. no name ENZRXN0-256, encoded by 374591.
- an oxidized electron acceptor + (R)-lactate ⇌ a reduced electron acceptor + pyruvate in the CCO-CYTOSOL. no name D-2-HYDROXY-ACID-DEHYDROGENASE-RXN, encoded by 378770.
- andilesin B + a reduced electron acceptor → an oxidized electron acceptor + andilesin C in the CCO-CYTOSOL. no name ENZRXN-23367, encoded by 374832 or 442539.
- a reduced electron acceptor + hydrogen peroxide ⇌ an oxidized electron acceptor + 2 H2O in the CCO-CYTOSOL. no name HYDROPEROXIDI-ENZRXN, encoded by 371089.
- an oxidized electron acceptor + (S)-mandelate → a reduced electron acceptor + phenylglyoxylate in the CCO-CYTOSOL. no name ENZRXN-2564, encoded by 428894.
- farnesyl-5,7-dihydroxy-4,6-dimethylphthalide + a reduced electron acceptor + oxygen → an oxidized electron acceptor + epoxyfarnesyl-5,7-dihydroxy-4,6-dimethylphthalide + H2O in the CCO-CYTOSOL. no name ENZRXN-23351, encoded by 344772.
- an oxidized electron acceptor + GTP + a 5,10-methylene-tetrahydrofolate + taurine + H2O + a uridine in tRNA ⇌ a 7,8-dihydrofolate + a reduced electron acceptor + GDP + 2 H+ + phosphate + a 5-taurinomethyluridine in tRNA in the CCO-CYTOSOL. no name ENZRXN-23989, encoded by 438807 and 383226.
- MoO2-molybdopterin cofactor + L-cysteine + a reduced electron acceptor → an oxidized electron acceptor + thio-molybdenum cofactor + L-alanine + H2O in the CCO-CYTOSOL. no name ENZRXN-13285, encoded by 371576.
- an oxidized electron acceptor + D-octopine + H2O → L-arginine + a reduced electron acceptor + pyruvate in the CCO-CYTOSOL. D-octopine dehydrogenase, encoded by 394081.
- L-arginine + a tRNAarg + ATP → AMP + an L-arginyl-[tRNAarg] + diphosphate in the CCO-CYTOSOL. no name ARGS-ENZRXN, encoded by 371029.
- an L-arginyl-[tRNAarg] + a protein → a tRNAarg + an N-terminal arginyl-[protein] in the CCO-CYTOSOL. no name ENZRXN66-1608, encoded by 402642.
- an L-alanyl-[tRNAala] [CCO-CYTOSOL] + an L-arginyl-[tRNAarg] [CCO-CYTOSOL] + an L-asparaginyl-[tRNAasn] [CCO-CYTOSOL] + an L-asparaginyl-[tRNAasn] [CCO-MIT-LUM] + an L-cysteinyl-[tRNAcys] [CCO-CYTOSOL] + an L-glutaminyl-[tRNAgln] [CCO-CYTOSOL] + an L-glutaminyl-[tRNAgln] [CCO-MIT-LUM] + an L-glutamyl-[tRNAGlu] [CCO-CYTOSOL] + an L-glutamyl-[tRNAGlu] [CCO-MIT-LUM] + a glycyl-[tRNAgly] [CCO-CYTOSOL] + an L-histidyl-[tRNAhis] [CCO-CYTOSOL] + an L-isoleucyl-[tRNAile] [CCO-CYTOSOL] + an L-isoleucyl-[tRNAile] [CCO-MIT-LUM] + an L-leucyl-[tRNAleu] [CCO-CYTOSOL] + an L-lysyl-[tRNAlys] [CCO-CYTOSOL] + an L-methionyl-[elongator tRNAmet] [CCO-CYTOSOL] + an L-methionyl-[elongator tRNAmet] [CCO-MIT-LUM] + an L-phenylalanyl-[tRNAphe] [CCO-CYTOSOL] + an L-prolyl-[tRNApro] [CCO-CYTOSOL] + an L-seryl-[tRNAser] [CCO-CYTOSOL] + an L-threonyl-[tRNAthr] [CCO-CYTOSOL] + an L-threonyl-[tRNAthr] [CCO-MIT-LUM] + an L-tryptophanyl-[tRNAtrp] [CCO-CYTOSOL] + an L-tryptophanyl-[tRNAtrp] [CCO-MIT-LUM] + an L-tyrosyl-[tRNAtyr] [CCO-CYTOSOL] + an L-tyrosyl-[tRNAtyr] [CCO-MIT-LUM] + an L-valyl-[tRNAval] [CCO-CYTOSOL] + an L-aspartyl-[tRNAAsn] [CCO-CYTOSOL] + an L-aspartyl-[tRNAAsn] [CCO-MIT-LUM] + an N-formyl-L-methionyl-[initiator tRNAmet] [CCO-MIT-LUM] → ARTPROT CCO-CYTOSOL no name [CCO-CYTOSOL] + 20 transfer RNA [CCO-CYTOSOL] + 10 part of biomass [CCO-CYTOSOL]. artificial protein synthesis (included for connectivity), no gene assigned.
- ATP + L-threonine + transfer RNA → AMP + an L-threonyl-[tRNAthr] + diphosphate in the CCO-CYTOSOL. L-threonine:tRNA(Thr) ligase (AMP-forming), encoded by 348636.
- ATP + L-aspartate + transfer RNA → AMP + an L-aspartyl-[tRNAAsn] + diphosphate in the CCO-CYTOSOL. L-aspartate:tRNA(Asp) ligase (AMP-forming), encoded by 371296.
- ATP + L-proline + transfer RNA → AMP + an L-prolyl-[tRNApro] + diphosphate in the CCO-CYTOSOL. L-proline:tRNA(Pro) ligase (AMP-forming), encoded by 403989.
- ATP + transfer RNA + L-tyrosine → AMP + an L-tyrosyl-[tRNAtyr] + diphosphate in the CCO-CYTOSOL. L-tyrosine:tRNA(Tyr) ligase (AMP-forming), encoded by 372843.
- L-arginine + ATP + transfer RNA → AMP + an L-arginyl-[tRNAarg] + diphosphate in the CCO-CYTOSOL. L-arginine:tRNA(Arg) ligase (AMP-forming), encoded by 371029 or 380217.
- ATP + transfer RNA + L-valine → AMP + an L-valyl-[tRNAval] + diphosphate in the CCO-CYTOSOL. L-valine:tRNAVal ligase (AMP-forming), encoded by 411013.
- ATP + L-glutamine + transfer RNA → AMP + an L-glutaminyl-[tRNAgln] + diphosphate in the CCO-CYTOSOL. L-glutamine:tRNA(Gln) ligase (AMP-forming), encoded by 371918.
- L-asparagine + ATP + transfer RNA → AMP + an L-asparaginyl-[tRNAasn] + diphosphate in the CCO-CYTOSOL. L-asparagine:tRNA(Asn) ligase (AMP-forming), encoded by 409706.
- ATP + glycine + transfer RNA → AMP + a glycyl-[tRNAgly] + diphosphate in the CCO-CYTOSOL. glycine:tRNA(Gly) ligase (AMP-forming), encoded by 392635.
- ATP + L-leucine + transfer RNA → AMP + an L-leucyl-[tRNAleu] + diphosphate in the CCO-CYTOSOL. L-leucine:tRNA(Leu) ligase (AMP-forming), encoded by 332469.
- ATP + L-isoleucine + transfer RNA → AMP + an L-isoleucyl-[tRNAile] + diphosphate in the CCO-CYTOSOL. L-isoleucine:tRNA(Ile) ligase (AMP-forming), encoded by 372104.
- ATP + L-lysine + transfer RNA → AMP + an L-lysyl-[tRNAlys] + diphosphate in the CCO-CYTOSOL. L-lysine:tRNALys ligase (AMP-forming), encoded by 379176 or 405888.
- ATP + L-glutamate + transfer RNA → AMP + an L-glutamyl-[tRNAGlu] + diphosphate in the CCO-CYTOSOL. L-glutamate:tRNA(Glu) ligase (AMP-forming), encoded by 372583 or 396355.
- ATP + L-serine + transfer RNA → AMP + an L-seryl-[tRNAser] + diphosphate in the CCO-CYTOSOL. L-serine:tRNA(Ser) ligase (AMP-forming), encoded by 373971.
- ATP + L-cysteine + transfer RNA → AMP + an L-cysteinyl-[tRNAcys] + diphosphate in the CCO-CYTOSOL. L-cysteine:tRNA(Cys) ligase (AMP-forming), encoded by 415665.
- ATP + L-histidine + transfer RNA → AMP + an L-histidyl-[tRNAhis] + diphosphate in the CCO-CYTOSOL. L-histidine:tRNA(His) ligase (AMP-forming), encoded by 375493.
- ATP + transfer RNA + L-tryptophan → AMP + an L-tryptophanyl-[tRNAtrp] + diphosphate in the CCO-CYTOSOL. L-tryptophan -tRNA(Trp) ligase (AMP-forming), encoded by 378293.
- ATP + L-alanine + transfer RNA → AMP + an L-alanyl-[tRNAala] + diphosphate in the CCO-CYTOSOL. L-alanine:tRNA(Ala) ligase (AMP-forming), encoded by 376063.
- L-arginine + H2O → L-ornithine + urea in the CCO-CYTOSOL. no name ENZRXN-16766, encoded by 377248.
- 2-oxoglutarate + L-ornithine ⇌ L-glutamate + L-glutamate-5-semialdehyde in the CCO-CYTOSOL. Ornithine--oxo-glutarate aminotransferase, encoded by 371595.
- L-glutamate + N-acetyl-L-ornithine → N-acetyl-L-glutamate + L-ornithine in the CCO-CYTOSOL. no name ENZRXN-1202, encoded by 372958.
- N-acetyl-L-glutamate + ATP → ADP + N-acetylglutamyl-phosphate in the CCO-CYTOSOL. no name ACETYLGLUTKIN-ENZRXN, encoded by 374502.
- NADPH + N-acetylglutamyl-phosphate + H+ → N-acetyl-L-glutamate 5-semialdehyde + NADP+ + phosphate in the CCO-CYTOSOL. no name N-ACETYLGLUTPREDUCT-ENZRXN, encoded by 374502.
- N-acetyl-L-glutamate 5-semialdehyde + L-glutamate → 2-oxoglutarate + N-acetyl-L-ornithine in the CCO-CYTOSOL. no name ENZRXN3O-1580, encoded by 416162.
- 2-oxoglutarate + ammonium + NADPH + H+ → L-glutamate + NADP+ + H2O in the CCO-CYTOSOL. no name ENZRXN-14335, encoded by 374079.
- ATP + L-glutamate ⇌ ADP + alpha-L-glutamyl phosphate in the CCO-CYTOSOL. no name GLUTAMATE-1-KINASE-RXN, encoded by 370372.
- alpha-L-glutamyl phosphate + NADPH → L-glutamate-5-semialdehyde + NADP+ + phosphate in the CCO-CYTOSOL. gamma-glutamyl phosphate reductase, encoded by 379380.
- a 2-oxo carboxylate + L-ornithine ⇌ a standard alpha amino acid + L-glutamate-5-semialdehyde in the CCO-CYTOSOL. no name ENZRXN-1381, encoded by 371595.
- a standard alpha amino acid + oxygen + H2O → a 2-oxo carboxylate + ammonium + hydrogen peroxide in the CCO-CYTOSOL. no name L-AMINO-ACID-OXIDASE-RXN, encoded by 404887.
- a 2-oxo carboxylate + H+ ⇌ an aldehyde + CO2 in the CCO-CYTOSOL. no name ENZRXN-19500, encoded by 256980.
- an aldehyde + NAD+ + H2O → a carboxylate + NADH + 2 H+ in the CCO-CYTOSOL. no name ENZRXN66-2201, encoded by 324103 or 345735 or 372441 or 374219 or 378703 or 444437.
- a nitrile + 2 H2O ⇌ ammonium + a carboxylate in the CCO-CYTOSOL. no name ENZRXN-11906, encoded by 326822.
- an N6acyl-L-lysine + H2O ⇌ a carboxylate + L-lysine in the CCO-CYTOSOL. no name ACYL-LYSINE-DEACYLASE-RXN, encoded by 375925.
- an acyl phosphate + H2O ⇌ a carboxylate + H+ + phosphate in the CCO-CYTOSOL. no name ENZRXN0-6314, encoded by 376363.
- a 3-acylpyruvate + H2O ⇌ a carboxylate + H+ + pyruvate in the CCO-CYTOSOL. no name ACYLPYRUVATE-HYDROLASE-RXN, encoded by 444801.
- glyoxylate + L-alanine ⇌ glycine + pyruvate in the CCO-CYTOSOL. no name ENZRXN66-719, encoded by 377640.
- 3 ATP + 3 N5-acetyl-N5-hydroxy-L-ornithine + Fe3+ + 3 glycine → 3 AMP + ferrichrome + 3 diphosphate + 6 H+ + 3 H2O in the CCO-CYTOSOL. no name ENZRXN-23233, encoded by 439533.
- ATP + glycine + gamma-L-glutamyl-L-cysteine → ADP + glutathione + H+ + phosphate in the CCO-CYTOSOL. no name ENZRXN-10142, encoded by 372766.
- glutathione + methylglyoxal → (R)-S-lactoylglutathione in the CCO-CYTOSOL. no name ENZRXN-13738, encoded by 333669.
- (R)-S-lactoylglutathione + H2O → (R)-lactate + glutathione + H+ in the CCO-CYTOSOL. no name ENZRXN0-7926, encoded by 377511.
- (R)-lactate + H+ ⇌ methylglyoxal + H2O in the CCO-CYTOSOL. no name GLYOXIII-ENZRXN, encoded by 396099 or 410210.
- methylglyoxal + oxygen + H2O → hydrogen peroxide + H+ + pyruvate in the CCO-CYTOSOL. no name RXN-17510, no gene assigned.
- pyruvate + L-serine ⇌ L-alanine + hydroxypyruvate in the CCO-CYTOSOL. no name ENZRXN66-718, encoded by 377640.
- 2-oxoglutarate + L-alanine ⇌ L-glutamate + pyruvate in the CCO-CYTOSOL. no name ENZRXN-13592, encoded by 376301.
- ATP + L-glutamate + a tRNAglu → AMP + an L-glutamyl-[tRNAGlu] + diphosphate in the CCO-CYTOSOL. no name GLURS-ENZRXN, encoded by 370857.
- 2-oxoglutarate + erythro-4-hydroxy-L-glutamate ⇌ 4-hydroxy-2-oxoglutarate + L-glutamate in the CCO-CYTOSOL. no name ENZRXN66-19782, encoded by 359475.
- 4-hydroxy-2-oxoglutarate ⇌ glyoxylate + pyruvate in the CCO-CYTOSOL. no name ENZRXN-19513, encoded by 375297.
- glyoxylate + NADPH + H+ → glycolate + NADP+ in the CCO-CYTOSOL. no name ENZRXN0-284, encoded by 339840.
- glycolate + NAD+ → glyoxylate + NADH + H+ in the CCO-CYTOSOL. no name ENZRXN-20153, encoded by 409513.
- (S)-malyl-CoA ⇌ acetyl-CoA + glyoxylate in the CCO-CYTOSOL. no name ENZRXN-18765, encoded by 441685.
- acetyl-CoA + alpha-D-glucosamine 6-phosphate ⇌ CoA + N-acetyl-D-mannosamine 6-phosphate in the CCO-CYTOSOL. acetyl-CoA:D-glucosamine-6-phosphate N-acetyltransferase, encoded by 213192.
- N-acetyl-D-mannosamine 6-phosphate + H2O → acetate + alpha-D-glucosamine 6-phosphate in the CCO-CYTOSOL. N-acetyl-D-glucosamine-6-phosphate amidohydrolase, encoded by 376040.
- N8-acetylspermidine + H2O ⇌ acetate + spermidine in the CCO-CYTOSOL. no name ACETYLSPERMIDINE-DEACETYLASE-RXN, encoded by 378900.
- acetyl-CoA + oxalate ⇌ acetate + oxalyl-CoA in the CCO-CYTOSOL. no name ENZRXN0-7781, encoded by 421436.
- acetate + ATP + CoA → acetyl-CoA + AMP + diphosphate in the CCO-CYTOSOL. no name ENZRXN-14534, encoded by 375799.
- 3-methyl-2-oxobutanoate + acetyl-CoA + H2O → (2S)-2-isopropylmalate + CoA + H+ in the CCO-CYTOSOL. no name ENZRXN0-6250, encoded by 378738.
- (2R,3S)-3-isopropylmalate ⇌ (2S)-2-isopropylmalate in the CCO-CYTOSOL. no name ENZRXNQT0315-346, no gene assigned.
- acetyl-CoA + butanoyl-CoA → CoA + 3-oxohexanoyl-CoA in the CCO-CYTOSOL. no name ENZRXN-19457, encoded by 338158 or 376965.
- 3-oxohexanoyl-CoA + NADH + H+ → NAD+ + (S)-3-hydroxyhexanoyl-CoA in the CCO-CYTOSOL. no name ENZRXN-19458, encoded by 378914.
- (S)-3-hydroxyhexanoyl-CoA → trans-hex-2-enoyl-CoA + H2O in the CCO-CYTOSOL. no name ENZRXN-19459, encoded by 361647.
- acetyl-CoA + ATP + hydrogencarbonate → ADP + malonyl-CoA + H+ + phosphate in the CCO-CYTOSOL. no name ENZRXN66-2216, encoded by 370497.
- hexanoyl-CoA + 2 malonyl-CoA + 2 H+ → 2 CO2 + 2 CoA + 3,5-dioxodecanoyl-CoA in the CCO-CYTOSOL. olivetol synthase (triketide synthase), encoded by 396598.
- 3,5-dioxodecanoyl-CoA + malonyl-CoA + H+ → CO2 + CoA + 3,5,7-trioxododecanoyl-CoA in the CCO-CYTOSOL. olivetol synthase (tetraketide synthase), encoded by 396598.
- 3,5,7-trioxododecanoyl-CoA → CoA + tetraketide pyrone + H+ in the CCO-CYTOSOL. no name ENZRXN-20822, encoded by 396598.
- hexanoyl-CoA + 3 malonyl-CoA + 3 H+ ⇌ 3 CO2 + 3 CoA + 3,5,7-trioxododecanoyl-CoA in the CCO-CYTOSOL. no name RXN-7852, encoded by 396598.
- 3,5,7-trioxododecanoyl-CoA → CO2 + CoA + olivetol in the CCO-CYTOSOL. no name ENZRXN-20815, encoded by 396598.
- 3,5-dioxodecanoyl-CoA → CoA + triketide pyrone + H+ in the CCO-CYTOSOL. no name ENZRXN-20821, encoded by 396598.
- acetyl-CoA + malonyl-CoA + NADPH + H+ ⇌ CO2 + CoA + a long-chain fatty acid + NADP+ in the CCO-CYTOSOL. no name ENZRXN66-2583, encoded by 376008.
- ATP + CoA + a long-chain fatty acid → AMP + a long-chain acyl-CoA + diphosphate in the CCO-CYTOSOL. no name ENZRXN-20246, encoded by 373241.
- a 1-acyl-sn-glycerol 3-phosphate + a long-chain acyl-CoA → CoA + a 1,2-diacyl-sn-glycerol 3-phosphate in the CCO-CYTOSOL. no name ENZRXN66-2504, no gene assigned.
- CTP + a 1,2-diacyl-sn-glycerol 3-phosphate + H+ → a CDP-diacylglycerol + diphosphate in the CCO-CYTOSOL. no name ENZRXN66-2437, encoded by 191392.
- a CDP-diacylglycerol + an L-1-phosphatidyl-sn-glycerol → a cardiolipin + CMP + H+ in the CCO-CYTOSOL. no name ENZRXN-22856, encoded by 373599.
- 0.04314 a cardiolipin + 0.85994 an L-1-phosphatidylethanolamine + 0.00887 a 3-O-sn-phosphatidyl-L-serine + 0.3783 a phosphatidylcholine → part of biomass in the CCO-CYTOSOL. phospholipid formation (mmol/g), no gene assigned.
- 0.04 part of biomass + 0.25 part of biomass + 0.0001 part of biomass + 0.01 part of biomass + 0.035 part of biomass + 0.45 part of biomass + 0.08 part of biomass + 104 H2O → biomass in the CCO-CYTOSOL. biomass formation, no gene assigned.
- a CDP-diacylglycerol + sn-glycerol 3-phosphate → CMP + 1-(3-sn-phosphatidyl)-sn-glycerol 3-phosphate in the CCO-CYTOSOL. CDP-diacylglycerol:sn-glycerol-3-phosphate 3-phosphatidyltransferase, encoded by 382181.
- 1-(3-sn-phosphatidyl)-sn-glycerol 3-phosphate + H2O → an L-1-phosphatidyl-sn-glycerol + phosphate in the CCO-CYTOSOL. no name PGPPHOSPHAB-ENZRXN, no gene assigned.
- an L-1-phosphatidyl-sn-glycerol + H2O → a 1,2-diacyl-sn-glycerol + sn-glycerol 3-phosphate + H+ in the CCO-CYTOSOL. phosphatidylglycerol phospholipase C activity, encoded by 148908.
- CDP-ethanolamine + a 1,2-diacyl-sn-glycerol → CMP + an L-1-phosphatidylethanolamine + H+ in the CCO-CYTOSOL. no name ENZRXN66-5324, encoded by 378462 or 421644.
- an L-1-phosphatidylethanolamine + H2O → a fatty acid + a lyso-phosphatidylethanolamine in the CCO-CYTOSOL. phosphatidylethanolamine 2-acylhydrolase, encoded by 373747.
- a lyso-phosphatidylethanolamine + H2O → a fatty acid + sn-glycero-3-phosphoethanolamine in the CCO-CYTOSOL. 1-acyl-sn-glycero-3-phosphoethanolamine aldehydohydrolase, encoded by 212255.
- sn-glycero-3-phosphoethanolamine + H2O → ethanolamine + sn-glycerol 3-phosphate + H+ in the CCO-CYTOSOL. glycerophosphorylethanolamine phosphodiesterase, encoded by 148908.
- ethanolamine + oxygen + H2O → ammonium + glycolaldehyde + hydrogen peroxide in the CCO-CYTOSOL. no name ETHANOLAMINE-OXIDASE-RXN, encoded by 326392 or 370654 or 379326 or 393398 or 411678 or 443128.
- glycolaldehyde + NAD+ + H2O → glycolate + NADH + 2 H+ in the CCO-CYTOSOL. no name GLYCOLALD-DEHYDROG-ENZRXN, encoded by 364014 or 371083.
- glycolate + oxygen → glyoxylate + hydrogen peroxide in the CCO-CYTOSOL. no name ENZRXNQT-9513, encoded by 371425 or 371426 or 361346 or 444007.
- acetyl-CoA + glyoxylate + H2O → CoA + (S)-malate + H+ in the CCO-CYTOSOL. no name MALATESYN-ENZRXN, encoded by 373685.
- (S)-malate + NADP+ → CO2 + NADPH + pyruvate in the CCO-CYTOSOL. no name MALIC-NADP-ENZRXN, encoded by 365710 or 370439.
- 2-oxobutanoate + H+ + pyruvate → (S)-2-aceto-2-hydroxybutanoate + CO2 in the CCO-CYTOSOL. 2-aceto-2-hydroxy-butyrate synthase, encoded by ((335746 or 366774) and 361209) or (335746 and 361209).
- (S)-2-aceto-2-hydroxybutanoate ⇌ (R)-3-hydroxy-3-methyl-2-oxopentanoate in the CCO-CYTOSOL. no name ENZRXN-17276, encoded by 387097 or 420061.
- (S)-2-aceto-2-hydroxybutanoate + NADPH + H+ → (R)-2,3-dihydroxy-3-methylpentanoate + NADP+ in the CCO-CYTOSOL. no name ACETOOHBUTREDUCTOISOM-ENZRXN, encoded by 387097 or 420061.
- (R)-2,3-dihydroxy-3-methylpentanoate → (S)-3-methyl-2-oxopentanoate + H2O in the CCO-CYTOSOL. 2,3-Dihydroxy-3-methylvalerate dehydratase, no gene assigned.
- (S)-3-methyl-2-oxopentanoate + CoA + NAD+ ⇌ 2-methylbutanoyl-CoA + CO2 + NADH in the CCO-CYTOSOL. (S)-3-methyl-2-oxopentanoate dehydrogenase (acylating), encoded by 340460 and 368770 and 441903 and 376250.
- 2-oxoglutarate + L-isoleucine ⇌ (S)-3-methyl-2-oxopentanoate + L-glutamate in the CCO-CYTOSOL. no name ENZRXN-12276, encoded by 440486 or 374022.
- (3R)-3-hydroxy-2-oxo-4 phosphonooxybutanoate + L-glutamate → 2-oxoglutarate + 4-phospho-hydroxy-L-threonine in the CCO-CYTOSOL. no name ENZRXN66-18859, encoded by 373024.
- 2-oxoglutarate + FR-900098 + oxygen → CO2 + FR-33289 + succinate in the CCO-CYTOSOL. no name ENZRXN-22378, encoded by 370343 or 394250.
- succinyl-CoA + (S)-citramalate ⇌ (3S)-citramalyl-CoA + succinate in the CCO-CYTOSOL. no name ENZRXN-22121, encoded by 359870 and (445615 or 359870).
- CoA + GTP + succinate ⇌ GDP + phosphate + succinyl-CoA in the CCO-CYTOSOL. no name ENZRXN-14526, encoded by 378902.
- glycine + H+ + succinyl-CoA → 5-aminolevulinate + CO2 + CoA in the CCO-CYTOSOL. no name ENZRXN66-2645, encoded by 373378.
- 5-aminolevulinate + ATP + CoA → AMP + 5-aminolevulinyl-CoA + diphosphate in the CCO-CYTOSOL. 5-aminolevulinyl-CoA synthase, encoded by 372537.
- 2 5-aminolevulinate → porphobilinogen + H+ + 2 H2O in the CCO-CYTOSOL. no name ENZRXN-11916, encoded by 377723.
- 4 porphobilinogen + H2O → 4 ammonium + preuroporphyrinogen in the CCO-CYTOSOL. no name OHMETHYLBILANESYN-ENZRXN, encoded by 374752.
- preuroporphyrinogen → uroporphyrinogen-III + H2O in the CCO-CYTOSOL. no name ENZRXN66-1613, encoded by 363691.
- 4 H+ + uroporphyrinogen-III → 4 CO2 + coproporphyrinogen III in the CCO-CYTOSOL. no name ENZRXN-12205, encoded by 390110.
- coproporphyrinogen III + oxygen + 2 H+ → 2 CO2 + protoporphyrinogen IX + 2 H2O in the CCO-CYTOSOL. no name ENZRXN-11922, encoded by 376107.
- S-adenosyl-L-methionine + uroporphyrinogen-III → S-adenosyl-L-homocysteine + precorrin-1 + H+ in the CCO-CYTOSOL. SirA, encoded by 445085.
- precorrin-1 + S-adenosyl-L-methionine → S-adenosyl-L-homocysteine + precorrin-2 in the CCO-CYTOSOL. uroporphyrin-III C-methyltransferase (incorrect), encoded by 445085.
- precorrin-2 + NAD+ → NADH + 2 H+ + sirohydrochlorin in the CCO-CYTOSOL. no name DIMETHUROPORDEHYDROG-ENZRXN, encoded by 373869.
- Fe2+ + sirohydrochlorin → 2 H+ + siroheme in the CCO-CYTOSOL. no name ENZRXN-14020, encoded by 373869.
- biotin [CCO-CYTOSOL] + CoA [CCO-CYTOSOL] + CPD-13734_CCO-MIT-LUM no name [CCO-MIT-LUM] + FAD [CCO-MIT-LUM] + Folates [CCO-MIT-LUM] + NADH [CCO-CYTOSOL] + NADPH [CCO-CYTOSOL] + siroheme [CCO-CYTOSOL] + a tetrahydrofolate [CCO-CYTOSOL] + thiamine diphosphate [CCO-CYTOSOL] + UBIQUINOL-30_CCO-CYTOSOL [CCO-CYTOSOL] → part of biomass [CCO-CYTOSOL]. cofactor pool, no gene assigned.
- 2 S-adenosyl-L-methionine + uroporphyrinogen-III → 2 S-adenosyl-L-homocysteine + precorrin-2 + H+ in the CCO-CYTOSOL. no name ENZRXN0-8124, encoded by 373869.
- (S)-malate + succinyl-CoA → (S)-malyl-CoA + succinate in the CCO-CYTOSOL. no name ENZRXN-14491, encoded by 359870 and (445615 or 359870).
- O-succinyl-L-homoserine + H2O ⇌ 2-oxobutanoate + ammonium + H+ + succinate in the CCO-CYTOSOL. no name METBALT-ENZRXN, encoded by 331842 or 425366.
- 2-oxobutanoate + CoA + NAD+ → CO2 + NADH + propanoyl-CoA in the CCO-CYTOSOL. no name ENZRXN-12526, encoded by 340460 and 368770 and 441903 and 376250.
- oxaloacetate + propanoyl-CoA + H2O → CoA + (2S,3S)-2-methylcitrate + H+ in the CCO-CYTOSOL. no name ENZRXN-383, encoded by 349671 or 373677.
- (2S,3S)-2-methylcitrate → cis-2-methylaconitate + H2O in the CCO-CYTOSOL. no name ENZRXN0-1501, encoded by 373664.
- cis-2-methylaconitate + H2O → (2R,3S)-2-methylisocitrate in the CCO-CYTOSOL. no name ENZRXN0-1505, encoded by 374498.
- (2R,3S)-2-methylisocitrate → pyruvate + succinate in the CCO-CYTOSOL. no name ENZRXN-14532, encoded by 374498.
- H+ + pyruvate → acetaldehyde + CO2 in the CCO-CYTOSOL. no name ENZRXN-9361, encoded by 256980.
- ethanol + NAD+ ⇌ acetaldehyde + NADH + H+ in the CCO-CYTOSOL. no name ALCOHOL-DEHYDROG-ENZRXN, encoded by 354085 or 374378 or 392239.
- ethanol + NADP+ ⇌ acetaldehyde + NADPH + H+ in the CCO-CYTOSOL. no name RXN-12484, encoded by 444299.
- D-threonine ⇌ acetaldehyde + glycine in the CCO-CYTOSOL. no name _4.1.2.42-RXN, encoded by 373727.
- acetaldehyde + NADP+ + H2O → acetate + NADPH + 2 H+ in the CCO-CYTOSOL. no name ENZRXN-14619, encoded by 375546.
- a [histone]-N6-acetyl-L-lysine + H2O ⇌ acetate + a [histone]-L-lysine in the CCO-CYTOSOL. no name _3.5.1.98-RXN, encoded by 371608 or 371712 or 391591.
- acetate + ATP ⇌ acetyl phosphate + ADP in the CCO-CYTOSOL. no name ENZRXN-481, encoded by 371345.
- phosphonoacetate + H2O ⇌ acetate + H+ + phosphate in the CCO-CYTOSOL. no name ENZRXN-19354, encoded by 380841.
- ethyl acetate + H2O ⇌ acetate + ethanol + H+ in the CCO-CYTOSOL. no name ENZRXN-24729, encoded by 372379 or 377953.
- acetate + ATP + CoA → acetyl-CoA + AMP + diphosphate in the CCO-CYTOSOL. acetate:CoA ligase (AMP-forming), encoded by 375799.
- acetyl-CoA + an N-terminal L-threonyl-[protein] → CoA + H+ + an N-terminal Nalpha-acetyl-L-threonyl-[protein] in the CCO-CYTOSOL. no name ENZRXN-24944, encoded by 377585 and 348844.
- acetyl-CoA + myristoyl-CoA ⇌ 3-oxo-palmitoyl-CoA + CoA in the CCO-CYTOSOL. no name RXN-16560, encoded by 338158 or 376965.
- 3-oxo-palmitoyl-CoA + CoA → acetyl-CoA + myristoyl-CoA in the CCO-CYTOSOL. no name _2.3.1.155-RXN, encoded by 338158 or 376965.
- acetyl-CoA + 3 malonyl-CoA + NADPH + 3 H+ → 3 CO2 + 4 CoA + 6-methylsalicylate + NADP+ + H2O in the CCO-CYTOSOL. no name ENZRXN-9221, encoded by 375904.
- 6-methylsalicylate + H+ → CO2 + 3-methylphenol in the CCO-CYTOSOL. no name ENZRXN-22745, encoded by 375890.
- 3-methylphenol + NADPH + oxygen + H+ → toluquinol + NADP+ + H2O in the CCO-CYTOSOL. no name ENZRXN-22746, encoded by 394165.
- 3-methylphenol + NADPH + oxygen + H+ → 3-hydroxybenzyl alcohol + NADP+ + H2O in the CCO-CYTOSOL. no name ENZRXN-22748, encoded by 409666.
- 3-hydroxybenzyl alcohol + NADPH + oxygen + H+ → gentisyl alcohol + NADP+ + H2O in the CCO-CYTOSOL. no name ENZRXN-22747, encoded by 394165.
- gentisyl alcohol + NADP+ → gentisaldehyde + NADPH + H+ in the CCO-CYTOSOL. gentisyl alcohol dehydrogenase, encoded by unknown gene.
- gentisaldehyde → isoepoxydon in the CCO-CYTOSOL. isoepoxydon synthase, encoded by unknown gene.
- isoepoxydon + NADP+ → phyllostine + NADPH + H+ in the CCO-CYTOSOL. no name ENZRXN-22750, encoded by 375899.
- phyllostine → neopatulin in the CCO-CYTOSOL. no name ENZRXN-22752, encoded by unknown gene.
- neopatulin + NADPH + H+ → ascladiol + NADP+ in the CCO-CYTOSOL. ascladiol synthase, encoded by unknown gene.
- ascladiol + NADP+ → patulin + NADPH + H+ in the CCO-CYTOSOL. patuliin synthase, encoded by unknown gene.
- acetyl-CoA + an N-terminal-L-methionyl-L-asparginyl-[protein] → CoA + an N-terminal-Nalpha-acetyl-L-methionyl-L-asparginyl-[protein] + H+ in the CCO-CYTOSOL. no name ENZRXN-24930, encoded by 405973 and 374183.
- acetyl-CoA + isotrichodermol → CoA + isotrichodermin in the CCO-CYTOSOL. isotrichodermol acetyltransferase, encoded by 378209.
- isotrichodermin + NADPH + oxygen + H+ → 15-decalonectrin + NADP+ + H2O in the CCO-CYTOSOL. no name ENZRXN-24288, encoded by 340630 or 354447 or 377961.
- acetyl-CoA + N5-hydroxy-L-ornithine → CoA + N5-acetyl-N5-hydroxy-L-ornithine in the CCO-CYTOSOL. no name ENZRXN-17362, encoded by 374294.
- acetyl-CoA + ATP + a carboxylated-biotinylated [BCCP dimer] + H2O → ADP + a biotinylated [BCCP dimer] + malonyl-CoA + H+ + phosphate in the CCO-CYTOSOL. no name ENZRXN66-19594, encoded by 370497.
- acetyl-CoA + a carboxylated-biotinylated [BCCP dimer] ⇌ holo-[carboxylase] + malonyl-CoA in the CCO-CYTOSOL. acetyl-CoA:carbon-dioxide ligase (ADP-forming), encoded by 370497.
- ATP + holo-[carboxylase] + CO2 + H2O → ADP + a carboxylated-biotinylated [BCCP dimer] + phosphate in the CCO-CYTOSOL. biotin-carboxyl-carrier-protein:carbon-dioxide ligase (ADP-forming), encoded by 370497.
- lovastatin nonaketide synthase + 9 malonyl-CoA + 11 NADPH + 19 H+ + S-adenosyl-L-methionine → S-adenosyl-L-homocysteine + 9 CO2 + 9 CoA + dihydromonacolin L-[lovastatin nonaketide synthase] + 11 NADP+ + 6 H2O in the CCO-CYTOSOL. no name ENZRXN-22974, encoded by (372590 or 376465 or 423468 or 378616 or 372536 or 404607 or 362066 or 371845) and (423467 or 415321 or 410419 or 362065 or 439801 or 396033 or 386685 or 401159 or 170146 or 353927 or 369270 or 377982 or 416256 or 372588 or 444893 or 399998 or 404052 or 378270 or 423952 or 425905).
- a holo-2-methylbutanoate polyketide synthase + 2 malonyl-CoA + 2 NADPH + 3 H+ + S-adenosyl-L-methionine → (S)-2-methylbutanoyl-[2-methylbutanoate polyketide synthase] + S-adenosyl-L-homocysteine + 2 CO2 + 2 CoA + 2 NADP+ + H2O in the CCO-CYTOSOL. no name ENZRXN-22984, encoded by 373020 or 375943.
- (S)-2-methylbutanoyl-[2-methylbutanoate polyketide synthase] + monacolin J acid → lovastatin acid + a holo-2-methylbutanoate polyketide synthase in the CCO-CYTOSOL. no name ENZRXN-22979, encoded by 378631.
- malonyl-CoA + a myristoyl-[acp] + H+ → a 3-oxo-palmitoyl-[acp] + CO2 + CoA in the CCO-CYTOSOL. no name ENZRXN-15302, encoded by 323905.
- a 3-oxo-palmitoyl-[acp] + NADPH ⇌ NADP+ + a (3R)-3-hydroxypalmitoyl-[acp] in the CCO-CYTOSOL. 3-oxoacyl-[acyl-carrier-protein] reductase, encoded by 323905 or 373313 or 376008 or 405675.
- a (3R)-3-hydroxypalmitoyl-[acp] ⇌ a trans hexadecenoyl-[acp] + H2O in the CCO-CYTOSOL. 3-hydroxypalmitoyl-[acyl-carrier-protein] dehydratase, encoded by 372050 or 373311 or 419060.
- NADP+ + a palmitoyl-[acp] ⇌ a trans hexadecenoyl-[acp] + NADPH in the CCO-CYTOSOL. enoyl-ACP reductase, encoded by 372050 or 373311 or 419060.
- an arachidoyl-[acp] + malonyl-CoA + H+ → a 3-oxo-behenoyl-[acp] + CO2 + CoA in the CCO-CYTOSOL. no name ENZRXN1G-336, encoded by 373313.
- a 1-(3-amino-5-hydroxyphenyl)ethan-1-one -[PKS-acp] + 2 (S)-methylmalonyl-CoA + malonyl-CoA + NADPH + 4 H+ → 3 CO2 + 3 CoA + NADP+ + a 8-(3-amino-5-hydroxyphenyl)-8-hydroxy-3,7-dimethyloctane-2,4,6-trione -[PKS-acp] in the CCO-CYTOSOL. no name ENZRXN-15160, encoded by 441392.
- docosanoyl-CoA + malonyl-CoA + H+ → CO2 + CoA + 3-oxo-lignoceroyl-CoA in the CCO-CYTOSOL. no name ENZRXN-20313, encoded by 372838.
- feruloyl-CoA + malonyl-CoA + H+ → CO2 + CoA + feruloylacetyl-CoA in the CCO-CYTOSOL. no name ENZRXN-17456, encoded by 396598.
- a dodecanoyl-[acp] + malonyl-CoA + H+ → a 3-oxo-myristoyl-[acp] + CO2 + CoA in the CCO-CYTOSOL. no name ENZRXN-21695, encoded by 323905.
- alpha-linolenoyl-CoA + malonyl-CoA + H+ → CO2 + CoA + 3-oxo-icosatrienoyl-CoA in the CCO-CYTOSOL. no name ENZRXN-23329, encoded by 372838.
- malonyl-CoA + palmitoyl-CoA + H+ → CO2 + CoA + 3-oxo-stearoyl-CoA in the CCO-CYTOSOL. no name ENZRXN-15146, encoded by 372838.
- acetyl-CoA + 3 malonyl-CoA + NADPH + 3 H+ + S-adenosyl-L-methionine → S-adenosyl-L-homocysteine + 3 CO2 + 4 CoA + 3-methylorcinaldehyde + NADP+ + H2O in the CCO-CYTOSOL. no name ENZRXN-23993, encoded by 432648.
- 3-methylorcinaldehyde + NAD(P)H + oxygen + H+ → (2R,6Z)-2-hydroxy-6-(hydroxymethylidene)-2,5-dimethylcyclohex-4-ene-1,3-dione + NAD(P)+ + H2O in the CCO-CYTOSOL. no name ENZRXN-23994, encoded by 375941 or 383544.
- 2-oxoglutarate + (2R,6Z)-2-hydroxy-6-(hydroxymethylidene)-2,5-dimethylcyclohex-4-ene-1,3-dione + oxygen → CO2 + stipitaldehyde + succinate + H2O in the CCO-CYTOSOL. no name ENZRXN-23995, encoded by 369174 or 393603 or 411009 or 443898.
- stipitaldehyde + NADPH + oxygen + H+ → 1,6,8-trihydroxy-1H,3H-cyclohepta[c]furan-5-one + NADP+ + H2O in the CCO-CYTOSOL. no name ENZRXN-23996, encoded by 331344 or 373730 or 422984.
- 1,6,8-trihydroxy-1H,3H-cyclohepta[c]furan-5-one + NADPH + oxygen → stipitalide + NADP+ + 2 H2O in the CCO-CYTOSOL. no name RXN-16829, encoded by unknown gene.
- stipitalide + NADPH + oxygen + H+ → stipitaldehydate + NADP+ + H2O in the CCO-CYTOSOL. no name RXN-16830, encoded by unknown gene.
- stipitaldehydate + NADPH + oxygen + H+ → stipitatonate + NADP+ + 2 H2O in the CCO-CYTOSOL. no name RXN-16831, encoded by unknown gene.
- stipitatonate + H2O → CO2 + H+ + stipitatate in the CCO-CYTOSOL. no name ENZRXN-23997, encoded by unknown gene.
- hydrogen sulfide + O-succinyl-L-homoserine ⇌ L-homocysteine + H+ + succinate in the CCO-CYTOSOL. no name ENZRXN-14911, encoded by 337744.
- L-homocysteine + S-adenosyl-L-methionine → S-adenosyl-L-homocysteine + L-methionine + H+ in the CCO-CYTOSOL. S-adenosyl-L-methionine:L-homocysteine S-methyltransferase, encoded by 360058.
- 2-oxoglutaramate + L-methionine ⇌ 4-(methylthio)-2-oxobutanoate + L-glutamine in the CCO-CYTOSOL. no name ENZRXN-22927, encoded by 415878.
- 2-oxoglutarate + L-methionine ⇌ 4-(methylthio)-2-oxobutanoate + L-glutamate in the CCO-CYTOSOL. no name RXN-14147, encoded by 418727 or 370974 or 443644.
- L-glutamate + imidazole acetol-phosphate → 2-oxoglutarate + L-histidinol-phosphate in the CCO-CYTOSOL. no name ENZRXN-13402, encoded by 372164.
- 2-oxoglutarate + 6-dehydroguadinomine B + oxygen → CO2 + guadinomine B + succinate in the CCO-CYTOSOL. GdnI, encoded by 368863.
- L-cysteine + O-succinyl-L-homoserine ⇌ L-cystathionine + H+ + succinate in the CCO-CYTOSOL. no name O-SUCCHOMOSERLYASE-ENZRXN, encoded by 337744.
- L-cystathionine + H2O → 2-oxobutanoate + ammonium + L-cysteine in the CCO-CYTOSOL. no name ENZRXN-22423, encoded by 374651.
- (R)-4'-phosphopantothenate + CTP + L-cysteine → CMP + diphosphate + H+ + R-4'-phosphopantothenoyl-L-cysteine in the CCO-CYTOSOL. no name ENZRXN3O-286, encoded by 338458.
- H+ + R-4'-phosphopantothenoyl-L-cysteine → CO2 + 4'-phosphopantetheine in the CCO-CYTOSOL. no name P-PANTOCYSDECARB-ENZRXN, encoded by 333688.
- ATP + 4'-phosphopantetheine + H+ → 3'-dephospho-CoA + diphosphate in the CCO-CYTOSOL. no name ENZRXN-12676, encoded by 389890.
- ATP + 3'-dephospho-CoA → ADP + CoA + H+ in the CCO-CYTOSOL. no name DEPHOSPHOCOAKIN-ENZRXN, encoded by 372504.